MapMan bin: Phytohormone action > cytokinin > biosynthesis > cytokinin phosphoribohydrolase
Species: Magnolia biondii
Database: MapMan bin assignment (PLAZA 5.0)
Identifier: 11.4.1.2
Parent bin: Phytohormone action > cytokinin > biosynthesis

Genes assigned to this bin (15):
MBI01_g21126_MAGBIO MBI01_g34136_MAGBIO MBI01_g34137_MAGBIO MBI01_g39977_MAGBIO MBI02_g09447_MAGBIO MBI02_g20547_MAGBIO MBI04_g36079_MAGBIO MBI04_g36908_MAGBIO MBI05_g14979_MAGBIO MBI07_g30978_MAGBIO MBI08_g25348_MAGBIO MBI10_g14772_MAGBIO MBI14_g04235_MAGBIO MBI14_g24731_MAGBIO MBI16_g34713_MAGBIO
